Organism: Schrenkiella parvula
Source: MapMan bin assignment (PLAZA 5.0)

Genes assigned to this bin (1):
- Sp5g35550

MapMan bin: Cytoskeleton organisation > microtubular network > microtubule Tubulin heterodimer formation > gamma-Tubulin Ring Complex (gamma-TuRC) > component GCP5
Identifier: 20.1.2.1.5
Parent bin: Cytoskeleton organisation > microtubular network > microtubule Tubulin heterodimer formation > gamma-Tubulin Ring Complex (gamma-TuRC)
